DTDP-L-rhamnose biosynthesis in Marinigracilibium pacificum

Class: Carbohydrate biosynthesis. Proteins placed by automatic annotation (unreviewed entries).

Member: dTDP-4-dehydrorhamnose 3,5-epimerase (EC 5.1.3.13). Genes: rfbC (HH304_00215, A0A848J0M7)
  dTDP-4-dehydro-6-deoxy-alpha-D-glucose = dTDP-4-dehydro-beta-L-rhamnose [RHEA:16969]
Member: dTDP-4-dehydrorhamnose reductase (EC 1.1.1.133). Genes: HH304_18290 (A0A848J4E1)
  dTDP-beta-L-rhamnose + NADP(+) = dTDP-4-dehydro-beta-L-rhamnose + NADPH + H(+) [RHEA:21796]
